A KEGG organism pathway
Organism: Ostrinia furnacalis (Asian corn borer) (Eukaryotes > Animals > Insects > Lepidoptera)
The steps and any description are KEGG's general ones. This genome's genes are matched to them by orthology.

Genes
Rpn3 (114361824): probable 26S proteasome non-ATPase regulatory subunit 3 [K03033]
114361600: 26S proteasome non-ATPase regulatory subunit 9 [K06693]
Rpn5 (114356878): 26S proteasome non-ATPase regulatory subunit 12 [K03035]
Rpn6 (114354871): 26S proteasome non-ATPase regulatory subunit 11 [K03036]
Rpn7 (114352050): 26S proteasome non-ATPase regulatory subunit 6 isoform X1 [K03037]
Rpn8 (114355849): 26S proteasome non-ATPase regulatory subunit 7 [K03038]
Rpn9 (114366812): 26S proteasome non-ATPase regulatory subunit 13 isoform X1 [K03039]
Rpn11 (114358839): 26S proteasome non-ATPase regulatory subunit 14 [K03030]
Rpn12 (114363338): 26S proteasome non-ATPase regulatory subunit 8 [K03031]
Sem1 (114363067): 26S proteasome complex subunit SEM1 [K10881]
Rpn10 (114356042): 26S proteasome non-ATPase regulatory subunit 4 [K03029]
Rpn1 (114354661): 26S proteasome non-ATPase regulatory subunit 2 isoform X1 [K03028]
Rpn2 (114356602): 26S proteasome non-ATPase regulatory subunit 1 [K03032]
Rpn13 (114365741): proteasomal ubiquitin receptor ADRM1 [K06691]
Rpt1 (114356255): 26S proteasome regulatory subunit 7 [K03061]
Rpt2 (114364519): 26S proteasome regulatory subunit 4 [K03062]
Rpt6 (114364368): 26S proteasome regulatory subunit 8 [K03066]
114360168: 26S proteasome regulatory subunit 10B-like [K03064]
114360169: 26S proteasome regulatory subunit 10B [K03064]
114366275: 26S proteasome regulatory subunit 6A-B [K03065]
Rpt3 (114350080): 26S proteasome regulatory subunit 6B [K03063]
REG (114362348): proteasome activator complex subunit 3 isoform X1 [K06698]
114352692: LOW QUALITY PROTEIN: proteasome activator complex subunit 4-like [K06699]
114352964: proteasome subunit alpha type-6-like [K02730; EC 3.4.25.1]
Prosalpha2 (114364552): proteasome subunit alpha type-2 [K02726; EC 3.4.25.1]
Prosalpha3 (114359642): proteasome subunit alpha type-4 [K02728; EC 3.4.25.1]
Prosalpha4 (114350803): proteasome subunit alpha type-7-1-like [K02731; EC 3.4.25.1]
114357865: proteasome subunit alpha type-7-like [K02731; EC 3.4.25.1]
Prosalpha5 (114351655): proteasome subunit alpha type-5 [K02729; EC 3.4.25.1]
Prosalpha6 (114359974): proteasome subunit alpha type-1 [K02725; EC 3.4.25.1]
Prosalpha7 (114357832): proteasome subunit alpha type-3 [K02727; EC 3.4.25.1]
Prosbeta1 (114363291): proteasome subunit beta type-6 [K02738; EC 3.4.25.1]
Prosbeta2 (114363950): proteasome subunit beta type-7 [K02739; EC 3.4.25.1]
Prosbeta3 (114354634): proteasome subunit beta type-3 [K02735; EC 3.4.25.1]
114360862: proteasome subunit beta type-2-like isoform X1 [K02734; EC 3.4.25.1]
114363114: proteasome subunit beta type-2 [K02734; EC 3.4.25.1]
Prosbeta5 (114364798): proteasome subunit beta type-5 [K02737; EC 3.4.25.1]
Prosbeta6 (114361749): proteasome subunit beta type-1 [K02732; EC 3.4.25.1]
Prosbeta7 (114357414): proteasome subunit beta type-4 [K02736; EC 3.4.25.1]
PI31 (114359584): proteasome inhibitor PI31 subunit [K06700]
Pomp (114351175): proteasome maturation protein [K11599]

This pathway is Proteasome - Ostrinia furnacalis (Asian corn borer).
KEGG pathway ofu03050
Class: Genetic Information Processing > Folding, sorting and degradation

The proteasome is a protein-destroying apparatus involved in many essential cellular functions, such as regulation of cell cycle, cell differentiation, signal transduction pathways, antigen processing for appropriate immune responses, stress signaling, inflammatory responses, and apoptosis. It is capable of degrading a variety of cellular proteins in a rapid and timely fashion and most substrate proteins are modified by ubiquitin before their degradation by the proteasome. The proteasome is a large protein complex consisting of a proteolytic core called the 20S particle and ancillary factors that regulate its activity in various ways. The most common form is the 26S proteasome containing one 20S core particle and two 19S regulatory particles that enable the proteasome to degrade ubiquitinated proteins by an ATP-dependent mechanism. Another form is the immunoproteasome containing two 11S regulatory particles, PA28 alpha and PA28 beta, which are induced by interferon gamma under the conditions of intensified immune response. Other regulatory particles include PA28 gamma and PA200. Although PA28 gamma also belongs to a family of activators of the 20S proteasome, it is localized within the nucleus and forms a homoheptamer. PA28 gamma has been implicated in the regulation of cell cycle progression and apoptosis. PA200 has been identified as a large nuclear protein that stimulates proteasomal hydrolysis of peptides.

Related pathways
Ubiquitin mediated proteolysis
